# Protein biosynthesis > ribosome biogenesis > small ribosomal subunit (SSU) > SSU processome > pre-40S ribosomal subunit nuclear assembly > assembly factor (Rrp9/YAO1)

Organism: Chenopodium quinoa
Source: MapMan bin assignment (MapMan store resource 546)

Genes assigned to this bin (2):
- aur62042204-ra
- aur62033065-ra

Identifier: 17.1.3.2.1.8
Parent bin: Protein biosynthesis > ribosome biogenesis > small ribosomal subunit (SSU) > SSU processome > pre-40S ribosomal subunit nuclear assembly
